Pentose phosphate pathway in Eikenella corrodens KCOM 3110

Genome GCF_003990355.1 (Betaproteobacteria); 8 of 8 orthologous groups present.

- Zwf, Glucose-6-phosphate dehydrogenase (COG0364; EC 1.1.1.49): ELB75_RS01925 (WP_126982506.1, 482 aa)
- Pgl, 6-phosphogluconolactonase (COG0363; EC 3.1.1.31): ELB75_RS02150 (WP_126982538.1, 232 aa)
- Gnd, 6-phosphogluconate dehydrogenase (COG0362; EC 1.1.1.44): ELB75_RS01240 (WP_126982369.1, 488 aa)
- Rpe, Ribulose-5-phosphate 3-epimerase (COG0036; EC 5.1.3.1): ELB75_RS04290 (WP_126982860.1, 227 aa)
- RpiA, Ribose 5-phosphate isomerase A (COG0120; EC 5.3.1.6): ELB75_RS07225 (WP_126983347.1, 222 aa)
- RpiB, Ribose 5-phosphate isomerase B (COG0698; EC 5.3.1.6): ELB75_RS08470 (WP_126983549.1, 147 aa)
- TktA, Transketolase (COG0021; EC 2.2.1.1): ELB75_RS05185 (WP_126983008.1, 660 aa)
- TalB, Transaldolase (COG0176; EC 2.2.1.2): ELB75_RS05900 (WP_126983127.1, 341 aa)
